Cysteine biosynthesis in Hartmannibacter diazotrophicus E19T

Genome GCF_900231165.1 (Alphaproteobacteria); 7 of 8 orthologous groups present.

- CysN, Sulfate adenylyltransferase large subunit (COG2895; EC 2.7.7.4): HDIA_RS23615 (WP_099558455.1, 631 aa)
  sulfate + ATP + H(+) = adenosine 5'-phosphosulfate + diphosphate
- CysC, Adenylylsulfate kinase (COG0529; EC 2.7.1.25): HDIA_RS23615 (WP_099558455.1, 631 aa)
  adenosine 5'-phosphosulfate + ATP = 3'-phosphoadenylyl sulfate + ADP + H(+)
- CysH, Phosphoadenylyl sulfate (PAPS) reductase (COG0175; EC 1.8.4.8): HDIA_RS04565 (WP_099554786.1, 253 aa), HDIA_RS23610 (WP_197708070.1, 302 aa)
  [thioredoxin]-disulfide + sulfite + adenosine 3',5'-bisphosphate + 2 H(+) = [thioredoxin]-dithiol + 3'-phosphoadenylyl sulfate
- CysJ, Sulfite reductase alpha subunit (flavoprotein) (COG0369; EC 1.8.1.2): HDIA_RS18705 (WP_099557546.1, 736 aa)
  hydrogen sulfide + 3 NADP(+) + 3 H2O = sulfite + 3 NADPH + 4 H(+)
- CysI, Sulfite reductase beta subunit (hemoprotein) (COG0155; EC 1.8.1.2): HDIA_RS04570 (WP_099554788.1, 552 aa), HDIA_RS15380 (WP_099556957.1, 446 aa)
  hydrogen sulfide + 3 NADP(+) + 3 H2O = sulfite + 3 NADPH + 4 H(+)
- CysE, Serine acetyltransferase (COG1045; EC 2.3.1.30): HDIA_RS01565 (WP_197708081.1, 250 aa), HDIA_RS10295 (WP_099556085.1, 281 aa)
  L-serine + acetyl-CoA = O-acetyl-L-serine + CoA
- CysK, Cysteine synthase (COG0031; EC 2.5.1.47): HDIA_RS00910 (WP_099553525.1, 320 aa), HDIA_RS07840 (WP_099558766.1, 344 aa), HDIA_RS10890 (WP_099556186.1, 358 aa)
  O-acetyl-L-serine + hydrogen sulfide = L-cysteine + acetate
Not found in this genome: MET3 (COG2046)
